Regulon: Peaxi162Scf01083g00019 targets
Species: Petunia axillaris
Database: PlantRegMap
Method: promoter scan with the factor's binding motif, no further support

Genes with the motif in their promoter (564):
Peaxi162Scf00067g00232, Peaxi162Scf00015g00122, Peaxi162Scf00053g00812, Peaxi162Scf01554g00007, Peaxi162Scf00089g01325, Peaxi162Scf00548g00418, Peaxi162Scf00037g01716, Peaxi162Scf00042g00265, Peaxi162Scf00685g00066, Peaxi162Scf00401g00330, Peaxi162Scf00079g00245, Peaxi162Scf00398t00061, Peaxi162Scf00612g00028, Peaxi162Scf01257g00030, Peaxi162Scf00915g00250, Peaxi162Scf00385g00416, Peaxi162Scf00428g00618, Peaxi162Scf00285g00824, Peaxi162Scf00072g00059, Peaxi162Scf00380g00219, Peaxi162Scf00012g00388, Peaxi162Scf00045g00643, Peaxi162Scf00013g00440, Peaxi162Scf00914g00528, Peaxi162Scf00379g00026,
Peaxi162Scf00305t00041, Peaxi162Scf00207g01052, Peaxi162Scf00801g00733, Peaxi162Scf00076g01031, Peaxi162Scf00481g00731, Peaxi162Scf01184g00142, Peaxi162Scf00062g00015, Peaxi162Scf00003g00154, Peaxi162Scf00266g00035, Peaxi162Scf00006g00523, Peaxi162Scf00019g00017, Peaxi162Scf00580g00417, Peaxi162Scf00247g00005, Peaxi162Scf00078g00083, Peaxi162Scf00877g00015, Peaxi162Scf00057g00026, Peaxi162Scf00530g00821, Peaxi162Scf00363g00019, Peaxi162Scf00443t00061, Peaxi162Scf00205g01018, Peaxi162Scf00141g00718, Peaxi162Scf00375g00619, Peaxi162Scf01066g00012, Peaxi162Scf00141g00214, Peaxi162Scf00945g00014,
Peaxi162Scf00016g02324, Peaxi162Scf00698g00416, Peaxi162Scf00572g00111, Peaxi162Scf43236g00001, Peaxi162Scf00408g00242, Peaxi162Scf00483g00211, Peaxi162Scf00001g06113, Peaxi162Scf00110t00121, Peaxi162Scf00111g00922, Peaxi162Scf00472g00824, Peaxi162Scf00210g00107, Peaxi162Scf00314g00922, Peaxi162Scf00096g00126, Peaxi162Scf00563g00414, Peaxi162Scf00337g00010, Peaxi162Scf00070g00023, Peaxi162Scf00328g00059, Peaxi162Scf00152g00127, Peaxi162Scf00106g00433, Peaxi162Scf00013g00839, Peaxi162Scf00341g00819, Peaxi162Scf00529g00710, Peaxi162Scf00044g00055, Peaxi162Scf00045g00216, Peaxi162Scf00332g00426,
Peaxi162Scf00106g00614, Peaxi162Scf00024g00218, Peaxi162Scf00378g00120, Peaxi162Scf00135g00418, Peaxi162Scf00017g00269, Peaxi162Scf00225g00014, Peaxi162Scf00037g01225, Peaxi162Scf00752g00055, Peaxi162Scf01064t00011, Peaxi162Scf00150g00079, Peaxi162Scf00944g00141, Peaxi162Scf00276g00810, Peaxi162Scf00503g00216, Peaxi162Scf00037g00513, Peaxi162Scf00378g00083, Peaxi162Scf00472g00221, Peaxi162Scf00060g00082, Peaxi162Scf00004g00110, Peaxi162Scf00057g00317, Peaxi162Scf00002g00172, Peaxi162Scf00265g00025, Peaxi162Scf00732g00140, Peaxi162Scf00016g01338, Peaxi162Scf00670g00344, Peaxi162Scf01159g00023,
Peaxi162Scf00706g00066, Peaxi162Scf00034g00315, Peaxi162Scf00111g01477, Peaxi162Scf00120g00023, Peaxi162Scf00295t00102, Peaxi162Scf00444g00223, Peaxi162Scf00064g00823, Peaxi162Scf00774g00007, Peaxi162Scf00270g00012, Peaxi162Scf00541t00051, Peaxi162Scf00753g00338, Peaxi162Scf00133g00111, Peaxi162Scf00089g01230, Peaxi162Scf00409g00716, Peaxi162Scf00532g00051, Peaxi162Scf00841g00210, Peaxi162Scf00072g00510, Peaxi162Scf00348g00516, Peaxi162Scf00981g00045, Peaxi162Scf00102g01135, Peaxi162Scf00064g01016, Peaxi162Scf00003g00474, Peaxi162Scf00072g00627, Peaxi162Scf00008g00386, Peaxi162Scf00038g00731,
Peaxi162Scf00016t00191, Peaxi162Scf00396g01322, Peaxi162Scf00096g01844, Peaxi162Scf00111t00021, Peaxi162Scf01144g00012, Peaxi162Scf00274g00438, Peaxi162Scf03254g00012, Peaxi162Scf01691t00001, Peaxi162Scf01327g00120, Peaxi162Scf00476g00222, Peaxi162Scf00089g00022, Peaxi162Scf01030g00115, Peaxi162Scf01363g00001, Peaxi162Scf00288g01117, Peaxi162Scf00714g00514, Peaxi162Scf00423g00726, Peaxi162Scf00095g00130, Peaxi162Scf00620g00831, Peaxi162Scf00274g00455, Peaxi162Scf00016g00515, Peaxi162Scf00004t00411, Peaxi162Scf00202g00315, Peaxi162Scf00457g00318, Peaxi162Scf00362g01024, Peaxi162Scf00553g10111,
Peaxi162Scf00546g00527, Peaxi162Scf00003g00002, Peaxi162Scf00088g01714, Peaxi162Scf00808g00111, Peaxi162Scf00045g01447, Peaxi162Scf00035g00149, Peaxi162Scf00216g00141, Peaxi162Scf00169g00005, Peaxi162Scf00047g00011, Peaxi162Scf00226g00011, Peaxi162Scf00461g00017, Peaxi162Scf00450t00022, Peaxi162Scf00086g01218, Peaxi162Scf00237g00071, Peaxi162Scf00549g00311, Peaxi162Scf00020g00211, Peaxi162Scf00079g02322, Peaxi162Scf00069g01737, Peaxi162Scf00602g00112, Peaxi162Scf00952g00021, Peaxi162Scf00016g00829, Peaxi162Scf00690g00214, Peaxi162Scf00014g00222, Peaxi162Scf00417g00029, Peaxi162Scf00653g00414,
Peaxi162Scf01058g00157, Peaxi162Scf00040g00425, Peaxi162Scf00529g00012, Peaxi162Scf00102g01056, Peaxi162Scf00212t00071, Peaxi162Scf00691g00055, Peaxi162Scf01343g00156, Peaxi162Scf00194g00427, Peaxi162Scf00081g00049, Peaxi162Scf00231g00013, Peaxi162Scf00010g00077, Peaxi162Scf00158g00320, Peaxi162Scf00683g00241, Peaxi162Scf00332g00629, Peaxi162Scf00052g00147, Peaxi162Scf00689g00036, Peaxi162Scf00029g00307, Peaxi162Scf00255g00091, Peaxi162Scf00663g00009, Peaxi162Scf00404g00220, Peaxi162Scf00554g00919, Peaxi162Scf00128g00643, Peaxi162Scf01677g00006, Peaxi162Scf00016t00121, Peaxi162Scf00015g00525,
Peaxi162Scf00301g00033, Peaxi162Scf00611t00001, Peaxi162Scf00135t00041, Peaxi162Scf00004g00464, Peaxi162Scf00032g03116, Peaxi162Scf00013g00537, Peaxi162Scf00160g01123, Peaxi162Scf00329g00431, Peaxi162Scf00795t00021, Peaxi162Scf00177g00124, Peaxi162Scf00469g00141, Peaxi162Scf00218g01216, Peaxi162Scf00684t00031, Peaxi162Scf00076g00081, Peaxi162Scf00901g00317, Peaxi162Scf00835g00326, Peaxi162Scf00658g00836, Peaxi162Scf00004g04217, Peaxi162Scf00015t00011, Peaxi162Scf00003g04347, Peaxi162Scf00089g01410, Peaxi162Scf00332g00526, Peaxi162Scf00074g00017, Peaxi162Scf00531g00015, Peaxi162Scf00420t00061,
Peaxi162Scf00321g00092, Peaxi162Scf22865g00002, Peaxi162Scf00133g00166, Peaxi162Scf00026g01919, Peaxi162Scf00178g00072, Peaxi162Scf00038g01150, Peaxi162Scf00015t00312, Peaxi162Scf00180g00131, Peaxi162Scf01184g00154, Peaxi162Scf00285g00441, Peaxi162Scf00352g00047, Peaxi162Scf01184g00111, Peaxi162Scf00312g00310, Peaxi162Scf00171g00331, Peaxi162Scf00937g00028, Peaxi162Scf00685t00041, Peaxi162Scf00526g00518, Peaxi162Scf00046g00155, Peaxi162Scf00058g00014, Peaxi162Scf00129g01660, Peaxi162Scf00538g00613, Peaxi162Scf01412g00012, Peaxi162Scf00132g00120, Peaxi162Scf00145g01528, Peaxi162Scf00016g00288,
Peaxi162Scf00074g01127, Peaxi162Scf00404g00003, Peaxi162Scf00102g01354, Peaxi162Scf00944g00009, Peaxi162Scf00314g00628, Peaxi162Scf00549g00115, Peaxi162Scf00745g00015, Peaxi162Scf00064g01624, Peaxi162Scf00452g00239, Peaxi162Scf00745g00016, Peaxi162Scf00269g00018, Peaxi162Scf00194g00426, Peaxi162Scf00450g00513, Peaxi162Scf00222g00059, Peaxi162Scf00094g00011, Peaxi162Scf00164g01138, Peaxi162Scf00534g00111, Peaxi162Scf00235g00428, Peaxi162Scf00807g00079, Peaxi162Scf01254g00026, Peaxi162Scf00013g00738, Peaxi162Scf00008g03716, Peaxi162Scf00270g00314, Peaxi162Scf00038g00227, Peaxi162Scf00347g00329,
Peaxi162Scf00701g00513, Peaxi162Scf00783g00017, Peaxi162Scf00611g00068, Peaxi162Scf00300g00843, Peaxi162Scf00311g00032, Peaxi162Scf01064g00238, Peaxi162Scf00517g00118, Peaxi162Scf00003t00451, Peaxi162Scf00013g03114, Peaxi162Scf00045g01238, Peaxi162Scf00145g00033, Peaxi162Scf00170g00812, Peaxi162Scf00008t00161, Peaxi162Scf00002g00332, Peaxi162Scf00272t00081, Peaxi162Scf00152g01231, Peaxi162Scf00714g00622, Peaxi162Scf00546g00328, Peaxi162Scf00053g02315, Peaxi162Scf00392g00028, Peaxi162Scf00063g00095, Peaxi162Scf00096g01819, Peaxi162Scf00078g00543, Peaxi162Scf00222g00321, Peaxi162Scf00760g00017,
Peaxi162Scf00037g01327, Peaxi162Scf01097g00014, Peaxi162Scf68915g00001, Peaxi162Scf00104g00052, Peaxi162Scf00045g02242, Peaxi162Scf00234g00713, Peaxi162Scf00129g01038, Peaxi162Scf00529g00036, Peaxi162Scf00314g00323, Peaxi162Scf00019t00141, Peaxi162Scf00006g02613, Peaxi162Scf00523g00529, Peaxi162Scf00799g00518, Peaxi162Scf00347g00056, Peaxi162Scf00341g00622, Peaxi162Scf00270g00064, Peaxi162Scf00086g00434, Peaxi162Scf00188g00923, Peaxi162Scf00166g00725, Peaxi162Scf01132g00351, Peaxi162Scf00156g00915, Peaxi162Scf00118g00016, Peaxi162Scf00768g00005, Peaxi162Scf00120g00021, Peaxi162Scf00065g01214,
Peaxi162Scf00029g01718, Peaxi162Scf00129g00423, Peaxi162Scf00152g00015, Peaxi162Scf00189g00917, Peaxi162Scf00054g00217, Peaxi162Scf00450t00021, Peaxi162Scf00314g00031, Peaxi162Scf01290g00002, Peaxi162Scf00154g00035, Peaxi162Scf00047g00731, Peaxi162Scf00542g00059, Peaxi162Scf00274g00051, Peaxi162Scf00434g00625, Peaxi162Scf01416g00013, Peaxi162Scf00345g00021, Peaxi162Scf00895g00210, Peaxi162Scf00156g01212, Peaxi162Scf00100g00093, Peaxi162Scf00003g03028, Peaxi162Scf00573g00615, Peaxi162Scf00189g01210, Peaxi162Scf00111g01476, Peaxi162Scf00081g02220, Peaxi162Scf00991g00215, Peaxi162Scf00157g01647,
Peaxi162Scf00550g00426, Peaxi162Scf00064g00141, Peaxi162Scf00204g00033, Peaxi162Scf01097g00002, Peaxi162Scf00389t00051, Peaxi162Scf00566g00031, Peaxi162Scf00635t00001, Peaxi162Scf00359g00113, Peaxi162Scf00285g00214, Peaxi162Scf00194g00428, Peaxi162Scf00284g00025, Peaxi162Scf00064g01014, Peaxi162Scf00152g00130, Peaxi162Scf00469g00136, Peaxi162Scf00331g01126, Peaxi162Scf00111g01331, Peaxi162Scf00437g00323, Peaxi162Scf00313g00819, Peaxi162Scf00165g00819, Peaxi162Scf00117g00113, Peaxi162Scf00164g00108, Peaxi162Scf00126g01029, Peaxi162Scf00056g00139, Peaxi162Scf00003g04536, Peaxi162Scf00072g00004,
Peaxi162Scf00103g00041, Peaxi162Scf00120g00525, Peaxi162Scf00207g01430, Peaxi162Scf00452t00031, Peaxi162Scf00517g00518, Peaxi162Scf00395g00318, Peaxi162Scf00129g00640, Peaxi162Scf00064g00220, Peaxi162Scf00383t00042, Peaxi162Scf00498g00617, Peaxi162Scf00009g01923, Peaxi162Scf00066g02017, Peaxi162Scf00001g00045, Peaxi162Scf00183g00218, Peaxi162Scf00014g00025, Peaxi162Scf00394g00510, Peaxi162Scf00360g00092, Peaxi162Scf00954g00115, Peaxi162Scf00030g02415, Peaxi162Scf00150g00139, Peaxi162Scf00003g02043, Peaxi162Scf00065g00521, Peaxi162Scf00390g00134, Peaxi162Scf00403g00833, Peaxi162Scf00588g01011,
Peaxi162Scf00005g00229, Peaxi162Scf00110g01921, Peaxi162Scf28863g00002, Peaxi162Scf00062g00920, Peaxi162Scf00247g00320, Peaxi162Scf00207g00145, Peaxi162Scf00007g02414, Peaxi162Scf00406g00011, Peaxi162Scf00213g01024, Peaxi162Scf00178g00215, Peaxi162Scf01147g00112, Peaxi162Scf00065g00322, Peaxi162Scf00164g00413, Peaxi162Scf00002g01511, Peaxi162Scf00007g02210, Peaxi162Scf00870t00001, Peaxi162Scf00309g00510, Peaxi162Scf00285g00084, Peaxi162Scf01100g00009, Peaxi162Scf00159g00167, Peaxi162Scf00111g00632, Peaxi162Scf00152t00001, Peaxi162Scf00467g00612, Peaxi162Scf00021g00721, Peaxi162Scf00966g00004,
Peaxi162Scf00394g00714, Peaxi162Scf00311g00511, Peaxi162Scf00550g00543, Peaxi162Scf00128g01753, Peaxi162Scf00003g02934, Peaxi162Scf00217g00812, Peaxi162Scf00037g01115, Peaxi162Scf00403g00074, Peaxi162Scf00467g00083, Peaxi162Scf00003g04426, Peaxi162Scf00955g00034, Peaxi162Scf00008g00111, Peaxi162Scf00045g02426, Peaxi162Scf00043g00067, Peaxi162Scf00134g02031, Peaxi162Scf00004g02222, Peaxi162Scf00062g00418, Peaxi162Scf00342g00119, Peaxi162Scf00591g00714, Peaxi162Scf00134g00811, Peaxi162Scf00030g00611, Peaxi162Scf00023g01814, Peaxi162Scf00201g00007, Peaxi162Scf00718g00051, Peaxi162Scf00394g00524,
Peaxi162Scf01205g00165, Peaxi162Scf00074g00434, Peaxi162Scf00782g00210, Peaxi162Scf00382g00119, Peaxi162Scf00190g00610, Peaxi162Scf00198g00212, Peaxi162Scf01098g00013, Peaxi162Scf00710g00410, Peaxi162Scf00035t00242, Peaxi162Scf01086g00015, Peaxi162Scf00016g01334, Peaxi162Scf00253g00219, Peaxi162Scf01102g00015, Peaxi162Scf00139g01125, Peaxi162Scf00294g00082, Peaxi162Scf00480g00058, Peaxi162Scf00128g00139, Peaxi162Scf00304g00618, Peaxi162Scf00944g00017, Peaxi162Scf00828g00024, Peaxi162Scf00104g00074, Peaxi162Scf00234g00221, Peaxi162Scf00124g00810, Peaxi162Scf00528g00823, Peaxi162Scf00755g00019,
Peaxi162Scf00228g00020, Peaxi162Scf00487g00313, Peaxi162Scf00334g00053, Peaxi162Scf00300g00827, Peaxi162Scf00108g00002, Peaxi162Scf00786g00455, Peaxi162Scf00267g00072, Peaxi162Scf00030g00127, Peaxi162Scf00362g00530, Peaxi162Scf00217g01212, Peaxi162Scf01257g00019, Peaxi162Scf00006g00711, Peaxi162Scf00003g04035, Peaxi162Scf00855g00017, Peaxi162Scf00912g00114, Peaxi162Scf00222g00120, Peaxi162Scf00752g00068, Peaxi162Scf00598g00089, Peaxi162Scf00434g00329, Peaxi162Scf00329g00410, Peaxi162Scf00467g00915, Peaxi162Scf00284g00224, Peaxi162Scf00648g00223, Peaxi162Scf00014g02412, Peaxi162Scf00710g00537,
Peaxi162Scf00541g00538, Peaxi162Scf00751t00031, Peaxi162Scf00588g00078, Peaxi162Scf00171g00932, Peaxi162Scf00271g00833, Peaxi162Scf00153g01321, Peaxi162Scf00169g00112, Peaxi162Scf00404g00014, Peaxi162Scf00271g00059, Peaxi162Scf00724g00001, Peaxi162Scf01049g00008, Peaxi162Scf00452g00832, Peaxi162Scf00003g00482, Peaxi162Scf00025g02120, Peaxi162Scf00382g00128, Peaxi162Scf00160g00068, Peaxi162Scf00570g00069, Peaxi162Scf00253t00012, Peaxi162Scf00003t00231, Peaxi162Scf00165g00815, Peaxi162Scf00075g01549, Peaxi162Scf00003g02445, Peaxi162Scf00491g00067, Peaxi162Scf00078g01026, Peaxi162Scf00369g00098,
Peaxi162Scf00047g00063, Peaxi162Scf00130g00071, Peaxi162Scf00623g00114, Peaxi162Scf00146g00517, Peaxi162Scf00140g01313, Peaxi162Scf00069t00071, Peaxi162Scf00225g00412, Peaxi162Scf00159g01025, Peaxi162Scf00899g00039, Peaxi162Scf00076g01038, Peaxi162Scf00182g00711, Peaxi162Scf00015g01033, Peaxi162Scf00391g00620, Peaxi162Scf00065g00076, Peaxi162Scf00032g00018, Peaxi162Scf03393g00003, Peaxi162Scf00020g01031, Peaxi162Scf00680g00110, Peaxi162Scf00406g00008, Peaxi162Scf00295g00003, Peaxi162Scf00059g00113, Peaxi162Scf00807g00025, Peaxi162Scf00128g00729, Peaxi162Scf00045g00010, Peaxi162Scf00738g00112,
Peaxi162Scf00801g00078, Peaxi162Scf00642g00013, Peaxi162Scf00074g00540, Peaxi162Scf00231g00224, Peaxi162Scf00716g00024, Peaxi162Scf00258g00522, Peaxi162Scf01600g00015, Peaxi162Scf00439t00052, Peaxi162Scf00154g00210, Peaxi162Scf00351g00526, Peaxi162Scf00128t00031, Peaxi162Scf00164g00215, Peaxi162Scf00751g00624, Peaxi162Scf00102g01536
